# Carbapenem biosynthesis - Pseudoalteromonas viridis
KEGG pathway pvb00332
Organism: Pseudoalteromonas viridis (Prokaryotes > Bacteria > other Gammaproteobacteria > Pseudoalteromonas)
Projected from a reference pathway through KEGG orthologs, so not all of it need apply to this organism.
Class: Metabolism > Biosynthesis of other secondary metabolites

Carbapenems are broad-spectrum beta-lactam antibiotics, which are often considered as the antibiotics of last resort. A naturally occurring carbapenem, thienamycin, was first discovered in Streptomyces cattleya. This diagram shows how a simple carbapenem, carbapenem-3-carboxylate, is synthesized from malonyl-CoA and pyrroline-5-carboxylate. For structurally complex carbapenems, such as thienamycin, olivanic acid, epi-thienamycin and carbapenems of the OA-6129 group, uncertainty remains about the mechanism and timing for the inversion of the C-5 carbapenam bridgehead, the desaturation of the C-2/C-3 bond and the attachment of the C-2 and C-6 side chains.

Reactions
  L-Glutamate => L-Glutamyl 5-phosphate. ATP + L-Glutamate <=> ADP + L-Glutamyl 5-phosphate (R00239, EC 2.7.2.11). Catalysed by glutamate 5-kinase: proB (J5X90_02085), proB (J5X90_08570).
  L-Glutamyl 5-phosphate => L-Glutamate 5-semialdehyde. L-Glutamate 5-semialdehyde + Orthophosphate + NADP+ <=> L-Glutamyl 5-phosphate + NADPH + H+ (R03313, EC 1.2.1.41). Catalysed by glutamate-5-semialdehyde dehydrogenase: J5X90_02080.

Compounds on the reference map, across all species
CoA; L-Glutamate; Malonyl-CoA; L-Cysteine; L-Proline; Pantetheine; Pantetheine 4'-phosphate; L-Glutamate 5-semialdehyde; L-Glutamyl 5-phosphate; (S)-1-Pyrroline-5-carboxylate; Thienamycin; (5R)-Carbapen-2-em-3-carboxylate; Epithienamycin E; (2S,5S)-trans-Carboxymethylproline; (3S,5S)-Carbapenam-3-carboxylic acid; 8-Dehydroxythienamycin; Northienamycin; OA-6129 B1; OA-6129 B2; N-Acetylthienamycin; Epithienamycin F; OA-6129 A; OA-6129 C; MM 4550; Deacetylepithienamycin F; C20817; C20818; C20819; 2,3-Dihydrothienamycin; C20821; C20822; C20823

Related pathways
  Arginine and proline metabolism
